# Chlorocyclohexane and chlorobenzene degradation - Pseudanabaenococcus habilitatus
KEGG pathway synp00361
Organism: Pseudanabaenococcus habilitatus (Prokaryotes > Bacteria > Cyanobacteriota > Pseudanabaenococcus)
Genes are placed on KEGG's reference pathway by orthology. The organism may not use every step.
Class: Metabolism > Xenobiotics biodegradation and metabolism

## Reactions
* 2,5-Dichloro-carboxymethylenebut-2-en-4-olide => 2,5-Dichloro-4-oxohex-2-enedioate. 2,5-Dichloro-carboxymethylenebut-2-en-4-olide + H2O <=> 2,5-Dichloro-4-oxohex-2-enedioate (R06835, EC 3.1.1.45). Catalysed by carboxymethylenebutenolidase: Syn7502_01864.
* cis-2-Chloro-4-carboxymethylenebut-2-en-1,4-olide => 2-Chloromaleylacetate. cis-2-Chloro-4-carboxymethylenebut-2-en-1,4-olide + H2O <=> 2-Chloromaleylacetate (R05511, EC 3.1.1.45). Catalysed by carboxymethylenebutenolidase: Syn7502_01864.
* trans-4-Carboxymethylenebut-2-en-4-olide => 2-Maleylacetate. trans-4-Carboxymethylenebut-2-en-4-olide + H2O <=> 2-Maleylacetate (R06838, EC 3.1.1.45). Catalysed by carboxymethylenebutenolidase: Syn7502_01864.
* cis-4-Carboxymethylenebut-2-en-4-olide => 2-Maleylacetate. cis-4-Carboxymethylenebut-2-en-4-olide + H2O <=> 2-Maleylacetate (R03893, EC 3.1.1.45). Catalysed by carboxymethylenebutenolidase: Syn7502_01864.
* Protoanemonin => cis-Acetylacrylate. Protoanemonin + H2O <=> cis-Acetylacrylate (R05510, EC 3.1.1.45). Catalysed by carboxymethylenebutenolidase: Syn7502_01864.
* 2,3,5-Trichlorodienelactone => 2,3,5-Trichloromaleylacetate. 2,3,5-Trichlorodienelactone + H2O <=> 2,3,5-Trichloromaleylacetate (R09136, EC 3.1.1.45). Catalysed by carboxymethylenebutenolidase: Syn7502_01864.
